# Cell cycle organisation > mitosis and meiosis > meiotic recombination > meiotic crossover > class II interference-insensitive crossover pathway > MUS81-independent pathway

Organism: Micromonas commoda
Source: MapMan bin assignment (PLAZA 5.0)

Cell cycle organisation > mitosis and meiosis > meiotic recombination > meiotic crossover > class II interference-insensitive crossover pathway > MUS81-independent pathway > endonuclease (FAN1) (1):
- MCO01G753

Cell cycle organisation > mitosis and meiosis > meiotic recombination > meiotic crossover > class II interference-insensitive crossover pathway > MUS81-independent pathway > crosslink repair helicase (HRQ1) (2):
MCO07G109, MCO09G659

Identifier: 13.3.5.5.2.2
Parent bin: Cell cycle organisation > mitosis and meiosis > meiotic recombination > meiotic crossover > class II interference-insensitive crossover pathway
Child terms with annotated genes: Cell cycle organisation > mitosis and meiosis > meiotic recombination > meiotic crossover > class II interference-insensitive crossover pathway > MUS81-independent pathway > endonuclease (FAN1) (1); Cell cycle organisation > mitosis and meiosis > meiotic recombination > meiotic crossover > class II interference-insensitive crossover pathway > MUS81-independent pathway > crosslink repair helicase (HRQ1) (2)
